Glyoxylate and dicarboxylate metabolism - Persicimonas caeni
KEGG pathway pcay00630
Organism: Persicimonas caeni (Prokaryotes > Bacteria > Deltaproteobacteria > Persicimonas)
Derived from the reference map by orthology, which does not show that the pathway is active here.
Class: Metabolism > Carbohydrate metabolism

## Glyoxylate cycle (module M00012, complete in this genome)
(1) Acetyl-CoA + Oxaloacetate <=> Citrate. Citrate + CoA <=> Acetyl-CoA + H2O + Oxaloacetate (R00351, EC 2.3.3.1). Catalysed by citrate synthase: FRD00_02985, FRD00_01325, FRD00_01330.
(2) Citrate <=> cis-Aconitate. Citrate <=> cis-Aconitate + H2O (R01325, EC 4.2.1.3). Catalysed by aconitate hydratase: acnA (FRD00_08090), FRD00_13580.
(3) cis-Aconitate <=> Isocitrate. Isocitrate <=> cis-Aconitate + H2O (R01900, EC 4.2.1.3). Catalysed by aconitate hydratase: acnA, FRD00_13580.
(4) Isocitrate => Glyoxylate. Isocitrate <=> Succinate + Glyoxylate (R00479, EC 4.1.3.1). Catalysed by isocitrate/methylisocitrate lyase: aceA (FRD00_06540).
(5) Acetyl-CoA + Glyoxylate <=> (S)-Malate. (S)-Malate + CoA <=> Acetyl-CoA + H2O + Glyoxylate (R00472, EC 2.3.3.9). Catalysed by malate synthase: FRD00_06535, FRD00_16655.
(6) (S)-Malate <=> Oxaloacetate. (S)-Malate + NAD+ <=> Oxaloacetate + NADH + H+ (R00342, EC 1.1.1.37). Catalysed by malate dehydrogenase: FRD00_08890.

## Propanoyl-CoA metabolism, propanoyl-CoA => succinyl-CoA (module M00741, partly present)
(1) Propanoyl-CoA => (S)-Methylmalonyl-CoA. ATP + Propanoyl-CoA + HCO3- <=> ADP + Orthophosphate + (S)-Methylmalonyl-CoA (R01859, EC 6.4.1.3). Catalysed by propionyl-CoA carboxylase beta subunit: FRD00_02945; acetyl-CoA/propionyl-CoA carboxylase carboxyl transferase subunit: FRD00_02785.
(2) (S)-Methylmalonyl-CoA => (R)-Methylmalonyl-CoA. (R)-Methylmalonyl-CoA <=> (S)-Methylmalonyl-CoA (R02765, EC 5.1.99.1). Catalysed by methylmalonyl-CoA/ethylmalonyl-CoA epimerase: mce (FRD00_03865).
(3) (R)-Methylmalonyl-CoA <=> Succinyl-CoA (R00833, EC 5.4.99.2). Catalysed by methylmalonyl-CoA mutase, N-terminal domain: FRD00_07935; methylmalonyl-CoA mutase, C-terminal domain: FRD00_29275.

## Further reactions
- Acetyl-CoA => Acetoacetyl-CoA. 2 Acetyl-CoA <=> CoA + Acetoacetyl-CoA (R00238, EC 2.3.1.9). Catalysed by acetyl-CoA C-acetyltransferase: FRD00_21745.
- (2S)-Ethylmalonyl-CoA <=> (2R)-Ethylmalonyl-CoA (R09979, EC 5.1.99.1). Catalysed by methylmalonyl-CoA/ethylmalonyl-CoA epimerase: mce.
- 2-Phosphoglycolate => Glycolate. 2-Phosphoglycolate + H2O <=> Glycolate + Orthophosphate (R01334, EC 3.1.3.18). Catalysed by phosphoglycolate phosphatase: FRD00_24490.
- Glyoxylate + L-Glutamate => 2-Oxoglutarate + Glycine. Glycine + 2-Oxoglutarate <=> Glyoxylate + L-Glutamate (R00372, EC 2.6.1.44). Catalysed by alanine-glyoxylate transaminase / serine-glyoxylate transaminase / serine-pyruvate transaminase: FRD00_23085.
- Glyoxylate => Glycine. L-Alanine + Glyoxylate <=> Pyruvate + Glycine (R00369, EC 2.6.1.44). Catalysed by alanine-glyoxylate transaminase / serine-glyoxylate transaminase / serine-pyruvate transaminase: FRD00_23085.
- Glycine => L-Serine. 5,10-Methylenetetrahydrofolate + Glycine + H2O <=> Tetrahydrofolate + L-Serine (R00945, EC 2.1.2.1). Catalysed by glycine hydroxymethyltransferase: FRD00_27300.
- L-Serine + Glyoxylate <=> Hydroxypyruvate + Glycine (R00588, EC 2.6.1.45). Catalysed by alanine-glyoxylate transaminase / serine-glyoxylate transaminase / serine-pyruvate transaminase: FRD00_23085.
- Hydroxypyruvate => D-Glycerate. D-Glycerate + NAD+ <=> Hydroxypyruvate + NADH + H+ (R01388, EC 1.1.1.29). Catalysed by glycerate dehydrogenase: FRD00_06550.
- Glycine => Ammonia. Glycine + Tetrahydrofolate + NAD+ <=> 5,10-Methylenetetrahydrofolate + Ammonia + CO2 + NADH + H+ (R01221, EC 1.4.1.27). Catalysed by glycine cleavage system P protein (glycine dehydrogenase) subunit 1: FRD00_28270; glycine cleavage system P protein (glycine dehydrogenase) subunit 2: FRD00_24275; dihydrolipoyl dehydrogenase: lpdA (FRD00_08605), lpdA (FRD00_12440), FRD00_23215, lpdA (FRD00_26680); glycine cleavage system T protein (aminomethyltransferase): gcvT (FRD00_28260); glycine cleavage system H protein: gcvH (FRD00_28265).
- Glycolate <=> Glyoxylate. Glycolate + NAD+ <=> Glyoxylate + NADH + H+ (R00717, EC 1.1.1.29). Catalysed by glycerate dehydrogenase: FRD00_06550.
- L-Glutamate => L-Glutamine. ATP + L-Glutamate + Ammonia <=> ADP + Orthophosphate + L-Glutamine (R00253, EC 6.3.1.2). Catalysed by glutamine synthetase: glnA (FRD00_27050).
- L-Glutamine + 2-Oxoglutarate => L-Glutamate. 2 L-Glutamate + 2 Oxidized ferredoxin <=> L-Glutamine + 2-Oxoglutarate + 2 Reduced ferredoxin + 2 H+ (R00021, EC 1.4.7.1). Catalysed by glutamate synthase (ferredoxin): gltB (FRD00_24080).
- D-Glycerate => 2-Phospho-D-glycerate. D-Glycerate + ATP <=> 2-Phospho-D-glycerate + ADP (R08572, EC 2.7.1.165). Catalysed by glycerate 2-kinase: FRD00_06410.
- Acetate => Acetyl-CoA. ATP + Acetate + CoA <=> AMP + Diphosphate + Acetyl-CoA (R00235, EC 6.2.1.1). Catalysed by acetyl-CoA synthetase: acs (FRD00_15090), FRD00_22680, acsA (FRD00_23765).

## Compounds on the reference map, across all species
Oxygen; CO2; Ammonia; Pyruvate; Acetyl-CoA; L-Glutamate; 2-Oxoglutarate; Hydrogen peroxide; Acetate; Oxaloacetate; Glycine; Succinate; Glyoxylate; Formate; L-Glutamine; L-Serine; Succinyl-CoA; Propanoyl-CoA; Glycerone phosphate; Butanoyl-CoA; (S)-Malate; Citrate; Glycolate; Hydroxypyruvate; 3-Phospho-D-glycerate; Oxalate; D-Glycerate; Glycolaldehyde; Isocitrate; Oxalyl-CoA; Acetoacetyl-CoA; cis-Aconitate; meso-Tartaric acid; 2-Phospho-D-glycerate; (S)-Methylmalonyl-CoA; Formyl-CoA; Crotonoyl-CoA; Pentanoyl-CoA; (R,R)-Tartaric acid; Dihydroxyfumarate; 2-Phosphoglycolate; 4-Hydroxy-2-oxoglutarate; 2-Hydroxy-3-oxopropanoate; D-Ribulose 1,5-bisphosphate; (R)-Methylmalonyl-CoA; Ethylene glycol; Mesaconate; 3-Ethylmalate; 3-Oxalomalate; 3-Propylmalate; Formyl phosphate; 2-Hydroxy-3-oxoadipate; 2-Hydroxy-3-oxosuccinate; trans-2,3-Epoxysuccinate; (R)-3-Hydroxybutanoyl-CoA; L-threo-3-Methylaspartate; L-Malyl-CoA; L-erythro-3-Methylmalyl-CoA; 2-Methylfumaryl-CoA; N-Formylderivatives; (2S)-Ethylmalonyl-CoA; (2S)-Methylsuccinyl-CoA; (2R)-Ethylmalonyl-CoA; D-Ribulose 1-phosphate

## Modules complete in this genome
- Glyoxylate cycle (M00012)
- Glycine cleavage system (M00621)

## Related pathways
- Glycolysis / Gluconeogenesis; Citrate cycle (TCA cycle); Pentose phosphate pathway; Ascorbate and aldarate metabolism; Fatty acid degradation; Purine metabolism; Alanine, aspartate and glutamate metabolism; Glycine, serine and threonine metabolism; Pyruvate metabolism; Carbon fixation by Calvin cycle; Vitamin B6 metabolism; Nitrogen metabolism
